Organism: Erythrocercus mccallii. Proteins placed by automatic annotation (unreviewed entries).

Sub-pathway: dimethylallyl diphosphate from isopentenyl diphosphate
Step 1 of 1: isopentenyl-diphosphate Delta-isomerase (EC 5.3.3.2). Genes: Idi1 (ERYMCC_R14743, A0A7K5PWN0)
  isopentenyl diphosphate = dimethylallyl diphosphate [RHEA:23284]

Pathway: dimethylallyl diphosphate biosynthesis (isoprenoid biosynthesis) in Erythrocercus mccallii.
